Betaine biosynthesis via choline pathway in Brucella daejeonensis

Class: Amine and polyamine biosynthesis. Proteins placed by automatic annotation (unreviewed entries).

Sub-pathway: betaine from betaine aldehyde
Step 1 of 1: betaine-aldehyde dehydrogenase (EC 1.2.1.8); choline dehydrogenase (EC 1.1.99.1). Genes: betA (FHS76_003658, A0A7W9B015)
  betaine aldehyde + NAD(+) + H2O = glycine betaine + NADH + 2 H(+) [RHEA:15305]
  choline + A = betaine aldehyde + AH2 [RHEA:17433]
Step 1 of 1: betaine-aldehyde dehydrogenase (EC 1.2.1.8). Genes: betB (FHS76_003659, A0A7W9B037)
  betaine aldehyde + NAD(+) + H2O = glycine betaine + NADH + 2 H(+) [RHEA:15305]
  betaine aldehyde + NADP(+) + H2O = glycine betaine + NADPH + 2 H(+) [RHEA:30067]

Not placed at a step:
Other members. Genes: betI (FHS76_003657, A0A7W9B097)
